Organism: Rothia aeria. Proteins placed by automatic annotation (unreviewed entries).

Sub-pathway: L-tryptophan from chorismate
Step 1 of 5: anthranilate synthase (EC 4.1.3.27). Genes: trpE (RA11412_1634, A0A2Z5QZY8)
  chorismate + L-glutamine = anthranilate + pyruvate + L-glutamate + H(+) [RHEA:21732]
Step 2 of 5: anthranilate phosphoribosyltransferase (EC 2.4.2.18). Genes: trpD (RA11412_1811, A0A2Z5R0P1)
  N-(5-phospho-beta-D-ribosyl)anthranilate + diphosphate = 5-phospho-alpha-D-ribose 1-diphosphate + anthranilate [RHEA:11768]
Step 4 of 5: indole-3-glycerol-phosphate synthase (EC 4.1.1.48). Genes: trpC (RA11412_1637, A0A2Z5R069)
  1-(2-carboxyphenylamino)-1-deoxy-D-ribulose 5-phosphate + H(+) = (1S,2R)-1-C-(indol-3-yl)glycerol 3-phosphate + CO2 + H2O [RHEA:23476]
Step 5 of 5: tryptophan synthase (EC 4.2.1.20). Genes: trpA (RA11412_1639, A0A2Z5QZQ7), trpB (RA11412_1638, A0A2Z5QZR4)
  (1S,2R)-1-C-(indol-3-yl)glycerol 3-phosphate + L-serine = D-glyceraldehyde 3-phosphate + L-tryptophan + H2O [RHEA:10532]

Pathway: L-tryptophan biosynthesis (amino-acid biosynthesis) in Rothia aeria.
